L-histidine degradation into L-glutamate in Lysobacter daejeonensis GH1-9

Class: Amino-acid degradation. Proteins placed by automatic annotation (unreviewed entries).

Sub-pathway: N-formimidoyl-L-glutamate from L-histidine
Step 2 of 3: urocanate hydratase (EC 4.2.1.49). Genes: hutU (N800_07980, A0A0A0ESY2)
  4-imidazolone-5-propanoate = trans-urocanate + H2O [RHEA:13101]
Step 3 of 3: imidazolonepropionase (EC 3.5.2.7). Genes: hutI (N800_05125, A0A0A0EU96)
  4-imidazolone-5-propanoate + H2O = N-formimidoyl-L-glutamate [RHEA:23660]
